Pathway: Protein export - Salmonella enterica subsp. enterica serovar Enteritidis EC20090193
KEGG pathway seno03060
Organism: Salmonella enterica subsp. enterica serovar Enteritidis EC20090193 (Prokaryotes > Bacteria > Enterobacteria > Salmonella)
Derived from the reference map by orthology, which does not show that the pathway is active here.
Class: Genetic Information Processing > Folding, sorting and degradation

Genes:
  secY (AU37_16765): preprotein translocase subunit SecY [K03076]
  secE (AU37_20370): preprotein translocase subunit SecE [K03073]
  secG (AU37_16125): preprotein translocase subunit SecG [K03075]
  secD (AU37_01980): preprotein translocase subunit SecD [K03072]
  AU37_01985: preprotein translocase subunit SecF [K03074]
  yajC (AU37_01975): preprotein translocase subunit YajC [K03210]
  AU37_18865: membrane protein insertase YidC [K03217]
  secA (AU37_00680): preprotein translocase subunit SecA [K03070; EC 7.4.2.8]
  AU37_18185: preprotein translocase subunit SecB [K03071]
  AU37_00675: SecA regulator SecM [K13301]
  AU37_13185: signal recognition particle [K03106; EC 3.6.5.4]
  ffs (AU37_23280): signal recognition particle sRNA small type [K01983]
  AU37_17510: signal recognition particle-docking protein FtsY [K03110]
  AU37_19475: preprotein translocase subunit TatA [K03116]
  AU37_19480: preprotein translocase [K03117]
  AU37_19485: twin-arginine protein translocation system subunit TatC [K03118]
  tatE (AU37_03070): preprotein translocase subunit SecE [K03425]
  AU37_12985: S26 family signal peptidase [K03100; EC 3.4.21.89]
  lspA (AU37_00230): lipoprotein signal peptidase [K03101; EC 3.4.23.36]
